Protein lipoylation via endogenous pathway in Tenuifilum thalassicum

Class: Protein modification. Proteins placed by automatic annotation (unreviewed entries).

Sub-pathway: protein N(6)-(lipoyl)lysine from octanoyl-[acyl-carrier-protein]
Step 1 of 2: lipoyl(octanoyl) transferase (EC 2.3.1.181). Genes: lipB (FHG85_01020, A0A7D4CFB8)
  octanoyl-[ACP] + L-lysyl-[protein] = N(6)-octanoyl-L-lysyl-[protein] + holo-[ACP] + H(+) [RHEA:17665]
Step 2 of 2: lipoyl synthase (EC 2.8.1.8). Genes: lipA (FHG85_01015, A0A7D4CPP3)
  [[Fe-S] cluster scaffold protein carrying a second [4Fe-4S](2+) cluster] + N(6)-octanoyl-L-lysyl-[protein] + 2 oxidized [2Fe-2S]-[ferredoxin] + 2 S-adenosyl-L-methionine + 4 H(+) = [[Fe-S] cluster scaffold protein] + N(6)-[(R)-dihydrolipoyl]-L-lysyl-[protein] + 4 Fe(3+) + 2 hydrogen sulfide + 2 5'-deoxyadenosine + 2 L-methionine + 2 reduced [2Fe-2S]-[ferredoxin] [RHEA:16585]
